EMBL GEMs Noviherbaspirillum humi U15: Folate Metabolism
Organism: Noviherbaspirillum humi U15
10 reactions and 10 genes.
The model file names no subsystems; reactions are grouped by the subsystem or pathway that their identifiers have in BiGG, VMH, KEGG or MetaCyc, so a group may be only a fragment of its pathway.

1. Glycolaldehyde dehydrogenase, EC 1.2.1.21
   Glycolaldehyde + H2O + Nicotinamide adenine dinucleotide -> Glycolate + 2 H+ + Nicotinamide adenine dinucleotide - reduced  (cytosol)
   Genes: WP_089400383.1 or WP_089400633.1

2. 2-amino-4-hydroxy-6-hydroxymethyldihydropteridine diphosphokinase
   ATP + 2 Amino 4 hydroxy 6 hydroxymethyl 7 8 dihydropteridine -> AMP + H+ + 2 Amino 4 hydroxy 6 hydroxymethyl 7 8 dihydropteridine diphosphate  (cytosol)
   Genes: WP_089398337.1

3. Dihydropteroate synthase, EC 2.5.1.15
   4-Aminobenzoate + 2 Amino 4 hydroxy 6 hydroxymethyl 7 8 dihydropteridine diphosphate -> Dihydropteroate + Diphosphate  (cytosol)
   Genes: WP_089401647.1

4. Methylenetetrahydrofolate dehydrogenase (NADP), EC 1.5.1.5
   5,10-Methylenetetrahydrofolate + Nicotinamide adenine dinucleotide phosphate <-> 5,10-Methenyltetrahydrofolate + Nicotinamide adenine dinucleotide phosphate - reduced  (cytosol)
   Genes: WP_089400226.1

5. Methenyltetrahydrofolate cyclohydrolase, EC 3.5.4.9
   H2O + 5,10-Methenyltetrahydrofolate <-> 10-Formyltetrahydrofolate + H+  (cytosol)
   Genes: WP_089400226.1

6. Formyltetrahydrofolate deformylase, EC 3.5.1.10
   10-Formyltetrahydrofolate + H2O -> Formate + H+ + 5,6,7,8-Tetrahydrofolate  (cytosol)
   Genes: WP_089399311.1

7. Tetrahydrofolate aminomethyltransferase, EC 2.1.2.10
   H2O + 5,10-Methenyltetrahydrofolate -> 5-Formyltetrahydrofolate + H+  (cytosol)
   Genes: WP_089398076.1

8. 5 formethyltetrahydrofolate cyclo ligase, EC 6.3.3.2
   5-Formyltetrahydrofolate + ATP -> ADP + 5,10-Methenyltetrahydrofolate + Phosphate  (cytosol)
   Genes: WP_089397874.1

9. Methylenetetrahydrofolate dehydrogenase  NAD, EC 1.5.1.15
   5,10-Methylenetetrahydrofolate + Nicotinamide adenine dinucleotide -> 5,10-Methenyltetrahydrofolate + Nicotinamide adenine dinucleotide - reduced  (cytosol)
   Genes: WP_089398576.1

10. 5 10 methylenetetrahydrofolatereductase  NADPH, EC 1.5.1.20
   2 H+ + 5,10-Methylenetetrahydrofolate + Nicotinamide adenine dinucleotide phosphate - reduced -> 5-Methyltetrahydrofolate + Nicotinamide adenine dinucleotide phosphate  (cytosol)
   Genes: WP_089397634.1